# Motor proteins - Trachymyrmex cornetzi
KEGG pathway tcz04814
Organism: Trachymyrmex cornetzi (Eukaryotes > Animals > Insects > Hymenoptera)
Projected from a reference pathway through KEGG orthologs, so not all of it need apply to this organism.
Only part of this genome's gene assignments is listed here.
Class: Cellular Processes > Cell motility

## Genes
* DCTN1-p150 (108761231): dynactin 1 [K04648]
* 108764791: tubulin alpha-1 chain [K07374]
* zip (108766297): myosin heavy chain 9/10/11/14 [K10352]
* Myo31DF (108757740): myosin-IA [K10356]
* Myo61F (108762107): myosin-IB isoform X1 [K10356]
* didum (108768309): myosin V [K10357]
* jar (108757824): myosin VI [K10358]
* ck (108764019): myosin VIIa [K10359]
* 108762601: myosin IX [K10360]
* Myo10A (108768588): myosin XV [K10361]
* 108766678: myosin XVIII [K10362]
* cpa (108759018): F-actin-capping protein subunit alpha [K10364]
* cpb (108762669): F-actin-capping protein subunit beta [K10365]
* 108760095: tropomyosin 2 [K10374]
* 108767836: tubulin gamma [K10389]
* 108765664: tubulin delta [K10390]
* 108758302: tubulin epsilon [K10391]
* unc-104 (108767344): kinesin family member 1 [K10392]
* Klp10A (108757807): kinesin family member 2/24 [K10393]
* Klp64D (108764369): kinesin family member 3A [K10394]
* Klp3A (108768081): kinesin family member 4 [K10395]
* Khc (108767491): kinesin family member 5 (plus-end-directed kinesin ATPase) [K10396; EC 5.6.1.3]
* 108769036: kinesin family member 6/9 [K10397]
* 108769539: kinesin family member 11 [K10398]
* 108762088: kinesin family member 12 [K10399]
* 108757629: kinesin family member 18A [K10401]
* 108768086: kinesin family member 20 [K10402]
* 108760519: kinesin family member 26 [K10404]
* 108760838: kinesin family member C1 (minus-end-directed kinesin ATPase) [K10405; EC 5.6.1.4]
* Klc (108770476): kinesin light chain [K10407]
* 108764849: dynein axonemal intermediate chain 1 [K10409]
* Dhc64C (108758024): dynein cytoplasmic 1 heavy chain [K10413]
* btv (108770245): dynein cytoplasmic 2 heavy chain [K10414]
* sw (108762668): dynein cytoplasmic 1 intermediate chain [K10415]
* 108766279: dynein cytoplasmic 2 light intermediate chain [K10417]
* 108766625: dynein light chain LC8-type [K10418]
* robl (108760550): dynein light chain roadblock-type [K10419]
* Dlc90F (108764567): dynein light chain Tctex-type 1/3 [K10420]
* DCTN2-p50 (108760229): dynactin 2 [K10424]
* 108762800: dynactin 3 [K10425]
* DCTN4-p62 (108768448): dynactin 4 [K10426]
* 108761126: dynactin 5 [K10427]
* DCTN6-p27 (108760765): dynactin 6 [K10428]
* TpnT (108770134): troponin T, fast skeletal muscle [K12046]
* Mlc-c (108766699): myosin light chain 6 [K12751]
* sqh (108757634): myosin regulatory light chain 12 [K12757]
* hook (108760877): protein HOOK3 [K16536]
* Arp1 (108770604): centractin [K16575]
* Arp10 (108769557): actin-related protein 10 [K16576]
* 108759849: BICD family-like cargo adapter [K16756]
* 108770620: kinesin family member 23 [K17387]
* Mhc (108764349): myosin heavy chain 6/7 [K17751]
* 108760628: probable basic-leucine zipper transcription factor Q [K17914]
* 108763491: kinesin-like protein KIF13B isoform X1 [K17914]
* neb (108766353): kinesin family member 14 [K17915]
* Klp68D (108767326): kinesin family member 3B [K20196]
* Klp31E (108768260): kinesin family member 21 [K24185]
* 108763613: dynein axonemal intermediate chain 4 [K24723]
* Kap3 (108770293): kinesin-associated protein 3 [K25388]
